Carbohydrate-active enzymes of one genome, by CAZy family (locus or protein name [GenBank protein]).
Glycoside Hydrolases (GH) in 10 proteins; GlycosylTransferases (GT) in 8 proteins; Carbohydrate Esterases (CE) in 1 proteins; Carbohydrate-Binding Modules (CBM) in 1 proteins

GH3
  ACMY47_01995 (NagZ) [XWN10862.1]
GH23
  ACMY47_01745 [XWN10816.1]
GH24
  ACMY47_04185 [XWN10126.1]
  ACMY47_05060 [XWN10265.1]
  ACMY47_00885 [XWN10666.1]
GH103
  ACMY47_01195 [XWN10715.1]
GHnc
  ACMY47_04585 [XWN11151.1]
  ACMY47_06285 [XWN10486.1]
GT4
  ACMY47_03855 [XWN11140.1]
GT19
  ACMY47_02345 (LpxB) [XWN10924.1]
GT28
  ACMY47_03705 (MurG) [XWN10043.1]
GT30
  ACMY47_00475 (WaaA) [XWN10595.1]
GT51
  ACMY47_05485 [XWN11170.1]
  ACMY47_02825 [XWN11127.1]
GT84+GH189+GH94
  ACMY47_06350 [XWN10499.1]
GT119
  ACMY47_03710 [XWN10044.1]
CE11
  ACMY47_03670 (LpxC) [XWN10036.1]
CBM50
  ACMY47_02025 [XWN10868.1]

Name of this entry: Bartonella ancashensis UPCH_A07.